DNA strand Elongation

Organism: Zoysia japonica
Source: Plant Reactome R-ZJA-9675823; GO: DNA strand elongation involved in DNA replication (GO:0006271)

Inferred computationally, by protein orthology, from the curated rice pathway; names of forms and residue numbers follow that pathway's proteins.

Parent pathway: Synthesis of DNA
Sub-pathways:
- Lagging strand synthesis
- Leading strand synthesis

Members (sub-pathways included) (19): Zjn_sc00002.1.g15890.1.sm.mkhc, Zjn_sc00005.1.g08910.1.sm.mkhc, Zjn_sc00007.1.g03130.1.sm.mkhc, Zjn_sc00007.1.g03250.1.sm.mkhc, Zjn_sc00008.1.g09130.1.sm.mkhc, Zjn_sc00009.1.g05240.1.sm.mk, Zjn_sc00012.1.g00470.1.sm.mkhc, Zjn_sc00013.1.g06780.1.sm.mkhc, Zjn_sc00018.1.g01520.1.sm.mkhc, Zjn_sc00019.1.g02320.1.am.mk, Zjn_sc00027.1.g00370.1.sm.mkhc, Zjn_sc00027.1.g03910.1.sm.mkhc, Zjn_sc00029.1.g04960.1.sm.mkhc, Zjn_sc00031.1.g02890.1.sm.mkhc, Zjn_sc00043.1.g01770.1.sm.mkhc, Zjn_sc00057.1.g00380.1.sm.mk, Zjn_sc00066.1.g03080.1.am.mkhc, Zjn_sc00097.1.g00610.1.sm.mkhc, Zjn_sc00115.1.g00490.1.sm.mk